One subsystem of EMBL GEMs Flexibacter flexilis DSM 6793, a genome-scale metabolic model of Flexibacter flexilis DSM 6793: 6 reactions and 10 genes.
The model file names no subsystems; reactions are grouped by the subsystem or pathway that their identifiers have in BiGG, VMH, KEGG or MetaCyc, so a group may be only a fragment of its pathway.

reaction | equation | compartment | EC | gene rule | PMID
Alanine racemase | L-Alanine <=> D-Alanine | cytosol | 5.1.1.1 | WP_091513769.1 | -
L-alanine transaminase | 2-Oxoglutarate + L-Alanine <=> L-Glutamate + Pyruvate | cytosol | 2.6.1.2 | WP_091505521.1 or WP_091514319.1 | -
Aspartate transaminase | 2-Oxoglutarate + L-Aspartate <=> L-Glutamate + Oxaloacetate | cytosol | 2.6.1.1 | WP_091505521.1 or WP_091506423.1 or WP_091509151.1 or WP_091512320.1 or WP_091514319.1 | -
L-asparaginase | L-Asparagine + H2O => L-Aspartate + Ammonium | periplasm | 3.5.1.38 | WP_091507764.1 | -
L-asparaginase | L-Asparagine + H2O => L-Aspartate + Ammonium | cytosol | 3.5.1.38 | WP_091506542.1 or WP_091507764.1 | -
Asparagine synthase (glutamine-hydrolysing) | L-Aspartate + ATP + L-Glutamine + H2O => AMP + L-Asparagine + L-Glutamate + H+ + Diphosphate | cytosol | 6.3.5.4 | WP_091510264.1 or WP_091511870.1 | -

Genes: WP_091513769.1, WP_091505521.1, WP_091514319.1, WP_091506542.1, WP_091507764.1, WP_091510264.1, WP_091511870.1, WP_091506423.1, WP_091509151.1, WP_091512320.1

Subsystem: Alanine and Aspartate Metabolism